Organism: Rattus norvegicus (translated from human by orthology)
Modification: phosphorylation
Evidence: text mining, prediction, high-throughput screens or automatic expansion of pathway diagrams; not curated as such by hand; the effect may be indirect

Proteins and sites reported downstream:
- Egfr: Tyr1091 [REACH; PMID 21731744]

Upstream protein: Abcg2
Protein name: Broad substrate specificity ATP-binding cassette transporter ABCG2